Clusters of the STRING functional association network
Organism: Achromobacter denitrificans

Mixed, incl. 1,4-dihydroxy-2-naphthoyl-CoA thioesterase activity, and Glyoxalase/Bleomycin resistance protein/Dioxygenase superfamily: OLU06833.1, OLU06834.1, OLU06835.1, OLU06836.1, OLU06837.1
Mixed, incl. Amidohydrolase-related, and Dioxygenase: OLU00476.1, OLU00477.1, OLU00478.1, OLU00479.1, OLU00482.1
Mostly uncharacterized, incl. Flavodoxin-like fold, and Oxygen carrier activity: OLU07403.1, OLU07404.1, OLU07405.1, OLU07406.1, OLU07407.1, OLU07408.1, OLU07409.1, OLU07410.1, OLU07411.1, OLU07412.1, OLU07413.1
Fermentation, and Tripartite tricarboxylate transporter family receptor: OLU07406.1, OLU07407.1, OLU07408.1, OLU07409.1, OLU07410.1
Mixed, incl. Galactose metabolism, and Synthesis and degradation of ketone bodies: OLU07839.1, OLU07840.1, OLU07841.1, OLU07842.1, OLU07843.1
Mixed, incl. FUSC-like inner membrane protein yccS, and Regulation of polysaccharide metabolic process: OLU10230.1, OLU08098.1, OLU07733.1, OLU07734.1, OLU07735.1, OLT98852.1
Mixed, incl. Protein of unknown function (DUF1254), and YidE/YbjL duplication: OLU10181.1, BVK87_01810, aspT, OLU09767.1, OLU09489.1, OLU09273.1, OLU08997.1, OLU08836.1, OLU08769.1, OLU08589.1, OLU08047.1, OLU08048.1, OLU08049.1, OLU07784.1, OLU07678.1, OLU07494.1, aspT-2, OLU07496.1, aspT-3, OLU07422.1, OLU07028.1, OLU07041.1, OLU05711.1, OLU05619.1, OLU05107.1, ydiK, egtB, egtD, OLU02410.1, OLU02417.1, OLU01764.1
Mixed, incl. Protein of unknown function (DUF1254), and Sulfatase-modifying factor enzyme 1: OLU10181.1, OLU09767.1, OLU09489.1, OLU09273.1, OLU08997.1, OLU08836.1, OLU08769.1, OLU07422.1, OLU07028.1, OLU07041.1, OLU05711.1, OLU05107.1, egtB, egtD, OLU02410.1, OLU01764.1
Sulfatase-modifying factor enzyme 1, and Sulfuric ester hydrolase activity: OLU10181.1, OLU09489.1, OLU08836.1, OLU07422.1, OLU01764.1
Protein of unknown function (DUF1254), and Acyl-coenzyme A:6-aminopenicillanic acid acyl-transferase: OLU09273.1, OLU08997.1, OLU08769.1, OLU07041.1, OLU05107.1, OLU02410.1
Mixed, incl. YidE/YbjL duplication, and Polyketide cyclase / dehydrase and lipid transport: BVK87_01810, aspT, OLU08589.1, OLU08047.1, OLU08048.1, OLU08049.1, OLU07784.1, OLU07678.1, OLU07494.1, aspT-2, OLU07496.1, aspT-3, OLU05619.1, ydiK, OLU02417.1
Mixed, incl. AI-2E family transporter, and Hydrolase activity, hydrolyzing O-glycosyl compounds: OLU08589.1, OLU07784.1, OLU07678.1, OLU05619.1, ydiK, OLU02417.1
YidE/YbjL duplication, and Orn/Lys/Arg decarboxylase, major domain: BVK87_01810, aspT, OLU07494.1, aspT-2, OLU07496.1, aspT-3
Mostly uncharacterized, incl. Carbon-sulfur lyase activity, and Activator of Hsp90 ATPase homolog 1-like protein: OLU10378.1, OLU09870.1, OLU09530.1, cydC, OLU08915.1, OLU08947.1, OLU08916.1, OLU08865.1, OLU08824.1, OLU08825.1, OLU08826.1, OLU08827.1, OLU07636.1, OLU07637.1, OLU07638.1, OLU07663.1, OLU07559.1, OLU07560.1, OLU07419.1, OLU07420.1, OLU06815.1, OLU06816.1, OLU06554.1, OLU06549.1, OLU06550.1, OLU06309.1, OLU06310.1, ubiC, OLU05718.1, OLU05719.1, OLU05022.1, OLU05048.1, OLU05049.1, OLU05023.1, OLU05024.1, OLU05025.1, OLU04494.1, OLU04477.1, OLU02075.1, OLU02093.1, OLU02076.1, OLU02077.1, OLU02078.1, OLU02079.1, OLU02096.1, OLU01767.1, OLU01744.1, OLU01745.1, OLU01746.1, OLU01747.1, OLU01739.1, OLU01740.1, OLU00978.1, OLU00460.1
Mostly uncharacterized, incl. YCII-related domain, and Glyoxalase/Bleomycin resistance protein/Dihydroxybiphenyl dioxygenase: OLU09870.1, OLU09530.1, OLU08915.1, OLU08947.1, OLU08916.1, OLU07559.1, OLU07560.1, OLU06815.1, OLU06816.1, OLU06554.1, OLU06549.1, OLU06550.1, OLU06309.1, OLU06310.1, ubiC, OLU05718.1, OLU05719.1, OLU05022.1, OLU05048.1, OLU05049.1, OLU05023.1, OLU05024.1, OLU05025.1, OLU04477.1, OLU02075.1, OLU02093.1, OLU02076.1, OLU02077.1, OLU02078.1, OLU02079.1, OLU01767.1, OLU01744.1, OLU01745.1, OLU01746.1, OLU01747.1, OLU01739.1, OLU01740.1, OLU00978.1
Mixed, incl. YCII-related domain, and Glyoxalase/Bleomycin resistance protein/Dihydroxybiphenyl dioxygenase: OLU09870.1, OLU09530.1, OLU07559.1, OLU07560.1, OLU06815.1, OLU06816.1, OLU06309.1, OLU06310.1, ubiC, OLU05718.1, OLU05719.1, OLU02075.1, OLU02093.1, OLU02076.1, OLU02077.1, OLU02078.1, OLU02079.1, OLU01767.1, OLU01744.1, OLU01745.1, OLU01746.1, OLU01747.1, OLU01739.1, OLU01740.1, OLU00978.1
Mixed, incl. Bacterial protein of unknown function (DUF899), and Activator of Hsp90 ATPase homolog 1-like protein: OLU09870.1, OLU06309.1, ubiC, OLU05718.1, OLU05719.1, OLU01767.1, OLU01744.1, OLU01745.1, OLU01746.1, OLU01747.1, OLU01739.1, OLU01740.1, OLU00978.1
Bacterial protein of unknown function (DUF899), and ubiE/COQ5 methyltransferase family: OLU06309.1, OLU01744.1, OLU01739.1, OLU01740.1, OLU00978.1
Mixed, incl. Queuosine metabolic process, and Riboflavin metabolic process: OLU10232.1, panE, ribB, queC, dusA, thrB, tgt, queA, OLU07693.1, folP, queF, folB, ribD, nadA, OLU06840.1, zapE, panC, OLU05628.1, OLU05629.1, ribB-2, ribH, nusB, thiL, OLU05634.1, OLU05635.1, panB, panD, queD, queE, folE, BVK87_27440, OLU00993.1, OLT99658.1, OLT99659.1, OLT99250.1, OLT99239.1, OLT99240.1, vapC-2, lspA, coaBC
Mixed, incl. YCII-related domain, and Thiazole synthase activity: OLU09530.1, OLU07559.1, OLU07560.1, OLU06815.1, OLU06816.1, OLU06310.1, OLU02075.1, OLU02093.1, OLU02076.1, OLU02077.1, OLU02078.1, OLU02079.1
Mixed, incl. Thiazole synthase activity, and YCII-related: OLU09530.1, OLU07559.1, OLU07560.1, OLU06815.1, OLU06816.1, OLU06310.1
Mixed, incl. Riboflavin metabolic process, and Pantothenate metabolic process: OLU10232.1, panE, ribB, folP, folB, ribD, nadA, OLU06840.1, panC, OLU05628.1, OLU05629.1, ribB-2, ribH, nusB, thiL, OLU05634.1, OLU05635.1, panB, panD, folE, BVK87_27440, OLU00993.1, OLT99658.1, OLT99659.1, OLT99250.1, OLT99239.1, OLT99240.1, vapC-2, lspA, coaBC
Mixed, incl. YCII-related domain, and Lactoylglutathione lyase activity: OLU02075.1, OLU02093.1, OLU02076.1, OLU02077.1, OLU02078.1, OLU02079.1
Mixed, incl. Riboflavin metabolic process, and Pantothenate biosynthesis: OLU10232.1, panE, ribB, folP, folB, ribD, nadA, OLU06840.1, panC, OLU05628.1, OLU05629.1, ribB-2, ribH, nusB, thiL, OLU05634.1, OLU05635.1, panB, panD, folE, BVK87_27440, OLT99658.1, OLT99659.1, OLT99250.1
Mixed, incl. Alkylhydroperoxidase AhpD core, and NmrA-like family: OLU08915.1, OLU08947.1, OLU08916.1, OLU06554.1, OLU06549.1, OLU06550.1, OLU05022.1, OLU05048.1, OLU05049.1, OLU05023.1, OLU05024.1, OLU05025.1, OLU04477.1
Mixed, incl. Alkylhydroperoxidase AhpD core, and NmrA-like family: OLU05022.1, OLU05048.1, OLU05049.1, OLU05023.1, OLU05024.1, OLU05025.1, OLU04477.1
Riboflavin metabolic process, and Pantothenate biosynthesis: OLU10232.1, panE, ribB, folP, folB, ribD, panC, ribB-2, ribH, panB, panD, folE, BVK87_27440, OLT99250.1
Mixed, incl. Nucleoplasm, and Phytanoyl-CoA dioxygenase (PhyH): OLU10378.1, cydC, OLU08865.1, OLU08824.1, OLU08825.1, OLU08826.1, OLU08827.1, OLU07636.1, OLU07637.1, OLU07638.1, OLU07663.1, OLU04494.1, OLU02096.1
Phytanoyl-CoA dioxygenase (PhyH), and Beta-lactamase: OLU08865.1, OLU08824.1, OLU08825.1, OLU08826.1, OLU08827.1
Riboflavin metabolic process: ribB, ribD, ribB-2, ribH, OLT99250.1
Nucleoplasm, and Activator of Hsp90 ATPase homolog 1-like protein: OLU10378.1, OLU07636.1, OLU07637.1, OLU07638.1, OLU07663.1, OLU04494.1
Mostly uncharacterized, incl. Bacterial OsmY and nodulation domain, and Cyclase activity: OLU09473.1, OLU09474.1, OLU09437.1, OLU09439.1, OLU08231.1, OLU08282.1, OLU08233.1, OLU07299.1, OLU04403.1, OLU03910.1, OLU03911.1, OLU03912.1, OLU00964.1
Mixed, incl. Glutathione S-transferase, C-terminal, and Sulfur amino acid transmembrane transporter activity: OLU09473.1, OLU09474.1, OLU09437.1, OLU09439.1, OLU03910.1, OLU03911.1, OLU03912.1
Mixed, incl. Bacterial OsmY and nodulation domain, and Cyclase activity: OLU08231.1, OLU08282.1, OLU08233.1, OLU07299.1, OLU04403.1, OLU00964.1
Mixed, incl. Helix_turn_helix, arabinose operon control protein, and Isochorismatase-like: OLU09722.1, OLU09508.1, OLU09298.1, OLU09299.1, OLU09300.1, OLU09247.1, OLU09099.1, OLU09100.1, OLU08921.1, OLU08863.1, OLU08070.1, OLU07573.1, OLU07574.1, OLU07575.1, OLU07576.1, BVK87_15280, OLU07387.1, OLU07316.1, OLU07330.1, OLU07331.1, OLU07114.1, OLU06977.1, OLU06978.1, OLU06817.1, OLU06841.1, OLU06576.1, OLU06306.1, OLU06326.1, OLU06327.1, OLU06328.1, OLU06329.1, OLU06330.1, OLU06331.1, OLU05702.1, OLU05697.1, OLU05181.1, OLU04503.1, OLU03904.1, OLU02793.1, OLU02794.1, OLU02795.1, OLU02796.1, OLU02797.1, OLU02798.1, OLU02799.1, OLU02803.1, OLU02800.1, OLU02801.1, OLU02802.1, OLU02412.1, OLU02413.1, OLU02112.1, OLU02086.1, OLU02087.1, OLU02088.1, OLT99755.1, OLT98664.1, OLT98649.1
Helix_turn_helix, arabinose operon control protein, and DJ-1/PfpI family: OLU09722.1, OLU09508.1, OLU09298.1, OLU09299.1, OLU09300.1, OLU09247.1, OLU08921.1, OLU08863.1, OLU08070.1, BVK87_15280, OLU07387.1, OLU07316.1, OLU07330.1, OLU07331.1, OLU07114.1, OLU06977.1, OLU06978.1, OLU06817.1, OLU06841.1, OLU06576.1, OLU06306.1, OLU06326.1, OLU06327.1, OLU06328.1, OLU06329.1, OLU06330.1, OLU06331.1, OLU05702.1, OLU05697.1, OLU05181.1, OLU04503.1, OLU03904.1, OLU02412.1, OLU02413.1, OLU02112.1, OLU02086.1, OLU02087.1, OLU02088.1, OLT99755.1, OLT98664.1, OLT98649.1
Helix_turn_helix, arabinose operon control protein, and HD domain: OLU09722.1, OLU09508.1, OLU09247.1, OLU08921.1, OLU08863.1, OLU08070.1, BVK87_15280, OLU07387.1, OLU07316.1, OLU07330.1, OLU07331.1, OLU07114.1, OLU06977.1, OLU06978.1, OLU06817.1, OLU06841.1, OLU06576.1, OLU06306.1, OLU05702.1, OLU05697.1, OLU05181.1, OLU04503.1, OLU03904.1, OLU02412.1, OLU02413.1, OLU02112.1, OLU02086.1, OLU02087.1, OLU02088.1, OLT99755.1, OLT98664.1, OLT98649.1
Helix_turn_helix, arabinose operon control protein, and HD domain: OLU09247.1, OLU08921.1, OLU08863.1, OLU08070.1, OLU07316.1, OLU07330.1, OLU07331.1, OLU07114.1, OLU06977.1, OLU06978.1, OLU06817.1, OLU06841.1, OLU06576.1, OLU06306.1, OLU05702.1, OLU05697.1, OLU05181.1, OLU04503.1, OLU02412.1, OLU02413.1, OLU02112.1, OLU02086.1, OLU02087.1, OLU02088.1, OLT99755.1, OLT98664.1, OLT98649.1
Helix_turn_helix, arabinose operon control protein, and HD domain: OLU09247.1, OLU08921.1, OLU08863.1, OLU08070.1, OLU07316.1, OLU07114.1, OLU06977.1, OLU06978.1, OLU06817.1, OLU06841.1, OLU06576.1, OLU06306.1, OLU05702.1, OLU05697.1, OLU05181.1, OLU04503.1, OLU02412.1, OLU02413.1, OLU02112.1, OLT99755.1, OLT98664.1, OLT98649.1
Helix_turn_helix, arabinose operon control protein: OLU09247.1, OLU08921.1, OLU08863.1, OLU08070.1, OLU07316.1, OLU07114.1, OLU06817.1, OLU06841.1, OLU06576.1, OLU06306.1, OLU05702.1, OLU05697.1, OLU05181.1, OLU04503.1, OLU02112.1, OLT99755.1
